Fe-Mo cofactor biosynthesis in Catellatospora chokoriensis

Class: Cofactor biosynthesis. Proteins placed by automatic annotation (unreviewed entries).

Other members. Genes: Cch02nite_75900 (A0A8J3JZV0)
